# Toluene degradation - Agrilutibacter solisilvae
KEGG pathway lsf00623
Organism: Agrilutibacter solisilvae (Prokaryotes > Bacteria > other Gammaproteobacteria > Agrilutibacter)
Genes are placed on KEGG's reference pathway by orthology. The organism may not use every step.
Only part of this genome's gene assignments is listed here.
Class: Metabolism > Xenobiotics biodegradation and metabolism

## Reactions
  3-Chloro-2-methyldienelactone => 3-Chloro-2-methylmaleylacetate. 3-Chloro-2-methyldienelactone + H2O <=> 3-Chloro-2-methylmaleylacetate (R09220, EC 3.1.1.45). Catalysed by carboxymethylenebutenolidase: I8J32_013960.
  2-Chloro-5-methyl-cis-dienelactone => 2-Chloro-5-methylmaleylacetate. 2-Chloro-5-methyl-cis-dienelactone + H2O <=> 2-Chloro-5-methylmaleylacetate (R09222, EC 3.1.1.45). Catalysed by carboxymethylenebutenolidase: I8J32_013960.
